Organism: Olsenella porci. Proteins placed by automatic annotation (unreviewed entries).

Sub-pathway: (S)-dihydroorotate from bicarbonate
Step 1 of 3: carbamoyl-phosphate synthase (glutamine-hydrolyzing) (EC 6.3.5.5); glutaminase (EC 3.5.1.2). Genes: carA (FYJ68_02200, A0A6N7XC00)
  hydrogencarbonate + L-glutamine + 2 ATP + H2O = carbamoyl phosphate + L-glutamate + 2 ADP + phosphate + 2 H(+) [RHEA:18633]
  L-glutamine + H2O = L-glutamate + NH4(+) [RHEA:15889]
Step 1 of 3: carbamoyl-phosphate synthase (glutamine-hydrolyzing) (EC 6.3.5.5); carbamoyl-phosphate synthase (ammonia) (EC 6.3.4.16). Genes: carB (FYJ68_02205, A0A6N7XLT2)
  hydrogencarbonate + L-glutamine + 2 ATP + H2O = carbamoyl phosphate + L-glutamate + 2 ADP + phosphate + 2 H(+) [RHEA:18633]
  hydrogencarbonate + NH4(+) + 2 ATP = carbamoyl phosphate + 2 ADP + phosphate + 2 H(+) [RHEA:18029]
Step 2 of 3: aspartate carbamoyltransferase (EC 2.1.3.2). Genes: pyrB (FYJ68_03225, A0A6N7XPY2)
  carbamoyl phosphate + L-aspartate = N-carbamoyl-L-aspartate + phosphate + H(+) [RHEA:20013]
Step 3 of 3: dihydroorotase (EC 3.5.2.3). Genes: pyrC (FYJ68_03220, A0A6N7XMD0)
  (S)-dihydroorotate + H2O = N-carbamoyl-L-aspartate + H(+) [RHEA:24296]

Sub-pathway: UMP from orotate
Step 1 of 2: orotate phosphoribosyltransferase (EC 2.4.2.10). Genes: pyrE (FYJ68_01690, A0A6N7XBP5)
  orotidine 5'-phosphate + diphosphate = orotate + 5-phospho-alpha-D-ribose 1-diphosphate [RHEA:10380]
Step 2 of 2: orotidine-5'-phosphate decarboxylase (EC 4.1.1.23). Genes: pyrF (FYJ68_03205, A0A6N7XRT8)
  orotidine 5'-phosphate + H(+) = UMP + CO2 [RHEA:11596]

Not placed at a step:
Member. Genes: pyrD (FYJ68_03210, A0A6N7X9B0)
  (S)-dihydroorotate + A = orotate + AH2 [RHEA:18073]

Pathway: UMP biosynthesis via de novo pathway (pyrimidine metabolism) in Olsenella porci.
